1965230.3 (emmamglass/ProbioticsAndWomensHealth): Fatty acid elongation
Organism: Saezia sanguinis
16 reactions and 11 genes.
The model file names no subsystems; reactions are grouped by the subsystem or pathway that their identifiers have in BiGG, VMH, KEGG or MetaCyc, so a group may be only a fragment of its pathway.
The model names genes by KEGG entries, such as pbh:AAW51_4538. These are probably homologs, not this organism's own genes.

- 3-Oxopalmitoyl-CoA + NADH + H+ <=> (S)-3-Hydroxyhexadecanoyl-CoA + NAD in the cytosol. 3-Hydroxyacyl-Coa Dehydrogenase (C16:0) (EC 1.1.1.211, 1.1.1.35), encoded by pbh:AAW51_4538.
- (S)-3-Hydroxyhexadecanoyl-CoA <=> (2E)-Hexadecenoyl-CoA + H2O in the cytosol. Enoyl-Coa Hydratase (C16:0) (EC 4.2.1.17, 4.2.1.74), encoded by dex:HWD60_13890 or masw:AM586_13350 or mbd:MEBOL_003208 or mcht:MCHIJ_42380.
- 3-Oxooctanoyl-CoA + NADH + H+ <=> (S)-Hydroxyoctanoyl-CoA + NAD in the cytosol. 3-Hydroxyacyl-Coa Dehydrogenase (C8:0) (EC 1.1.1.211, 1.1.1.35), encoded by pbh:AAW51_4538.
- (S)-Hydroxyoctanoyl-CoA <=> (2E)-Octenoyl-CoA + H2O in the cytosol. Enoyl-Coa Hydratase (C8:0) (EC 4.2.1.17, 4.2.1.74), encoded by dex:HWD60_13890 or masw:AM586_13350 or mbd:MEBOL_003208 or mcht:MCHIJ_42380.
- 3-Oxodecanoyl-CoA + NADH + H+ <=> (S)-Hydroxydecanoyl-CoA + NAD in the cytosol. 3-Hydroxyacyl-Coa Dehydrogenase (C10:0) (EC 1.1.1.211, 1.1.1.35), encoded by pbh:AAW51_4538.
- (S)-Hydroxydecanoyl-CoA <=> (2E)-Decenoyl-CoA + H2O in the cytosol. Enoyl-Coa Hydratase (C10:0) (EC 4.2.1.17, 4.2.1.74), encoded by dex:HWD60_13890 or masw:AM586_13350 or mbd:MEBOL_003208 or mcht:MCHIJ_42380.
- 3-Oxododecanoyl-CoA + NADH + H+ <=> (S)-3-Hydroxydodecanoyl-CoA + NAD in the cytosol. 3-Hydroxyacyl-Coa Dehydrogenase (C12:0) (EC 1.1.1.211, 1.1.1.35), encoded by pbh:AAW51_4538.
- (S)-3-Hydroxydodecanoyl-CoA <=> (2E)-Dodecenoyl-CoA + H2O in the cytosol. Enoyl-Coa Hydratase (C12:0) (EC 4.2.1.17, 4.2.1.74), encoded by dex:HWD60_13890 or masw:AM586_13350 or mbd:MEBOL_003208 or mcht:MCHIJ_42380.
- 3-Oxotetradecanoyl-CoA + NADH + H+ <=> (S)-3-Hydroxytetradecanoyl-CoA + NAD in the cytosol. 3-Hydroxyacyl-Coa Dehydrogenase (C14:0) (EC 1.1.1.211, 1.1.1.35), encoded by pbh:AAW51_4538.
- (S)-3-Hydroxytetradecanoyl-CoA <=> (2E)-Tetradecenoyl-CoA + H2O in the cytosol. Enoyl-Coa Hydratase (C14:0) (EC 4.2.1.17, 4.2.1.74), encoded by dex:HWD60_13890 or masw:AM586_13350 or mbd:MEBOL_003208 or mcht:MCHIJ_42380.
- (S)-3-Hydroxyacyl-CoA <=> trans-2-Enoyl-CoA + H2O in the cytosol. (3S)-3-Hydroxyacyl-CoA hydro-lyase (EC 4.2.1.-, 4.2.1.134, 4.2.1.17), encoded by dex:HWD60_13890.
- Butyryl-CoA + Acetyl-CoA <=> CoA + 3-Oxohexanoyl-CoA in the cytosol. Acetyl-Coa C-Acyltransferase, Putative / 3-Ketoacyl-Coa Thiolase, Putative (EC 2.3.1.16, 2.3.1.9), encoded by pbh:AAW51_2904 or eba:c2A172.
- 3-Oxohexanoyl-CoA + NADH + H+ <=> (S)-Hydroxyhexanoyl-CoA + NAD in the cytosol. 3-Hydroxyacyl-Coa Dehydrogenase (C6:0) (EC 1.1.1.211, 1.1.1.35), encoded by pbh:AAW51_4538.
- (S)-Hydroxyhexanoyl-CoA <=> (2E)-Hexenoyl-CoA + H2O in the cytosol. Enoyl-Coa Hydratase (C6:0) (EC 4.2.1.-, 4.2.1.17, 4.2.1.74), encoded by dex:HWD60_13890 or masw:AM586_13350 or mbd:MEBOL_003208 or mcht:MCHIJ_42380.
- H2O + Palmitoyl-CoA => CoA + H+ + Palmitate in the cytosol. Palmitoyl-Coa Deacylase (EC 3.1.2.2, 3.1.2.22), encoded by non:NOS3756_20210 or cmp:Cha6605_3522.
- (R)-3-Hydroxyacyl-CoA + NADP <=> 3-Oxoacyl-CoA + NADPH + H+ in the cytosol. (3R)-3-Hydroxyacyl-CoA:NADP+ oxidoreductase (EC 1.1.1.330, 1.1.1.36), encoded by rhf:EUB48_11930 or acx:Achr_22890.